One subsystem of EMBL GEMs Peptoclostridium acidaminophilum DSM 3953, a genome-scale metabolic model of Peptoclostridium acidaminophilum DSM 3953: 3 reactions and 3 genes.
The model file names no subsystems; reactions are grouped by the subsystem or pathway that their identifiers have in BiGG, VMH, KEGG or MetaCyc, so a group may be only a fragment of its pathway.

- ATP + Deamino-NAD+ + L-Glutamine + H2O → AMP + L-Glutamate + H+ + NAD+ + Diphosphate in the cytosol. Nicotinate-mononucleotide adenylyltransferase (EC 6.3.5.1), encoded by WP_025435270.1.
- H2O + NMN → Phosphate + N Ribosylnicotinamide C11H15N2O5 in the cytosol. Nicotinamide ribonucleotide phosphohydrolase (EC 3.1.3.5), encoded by WP_025435551.1.
- Phosphate + N Ribosylnicotinamide C11H15N2O5 ⇌ H+ + Nicotinamide + Alpha-D-Ribose 1-phosphate in the cytosol. Purine nucleoside phosphorylase (EC 2.4.2.1), encoded by WP_038601951.1.

Genes: WP_025435270.1, WP_025435551.1, WP_038601951.1

Subsystem: NAD Metabolism